# Escherichia coli NCTC9113

Carbohydrate-active enzymes of this genome, by CAZy family (locus or protein name [GenBank protein]).
Taxonomy ID: 562
Lineage: cellular organisms; Bacteria; Pseudomonadati; Pseudomonadota; Gammaproteobacteria; Enterobacterales; Enterobacteriaceae; Escherichia
Glycoside Hydrolases (GH) in 46 proteins; GlycosylTransferases (GT) in 43 proteins; Carbohydrate Esterases (CE) in 6 proteins; Carbohydrate-Binding Modules (CBM) in 8 proteins

GH1
  NCTC9113_01146 (AscB) [VEE94941.1]
  NCTC9113_04634 (Bglh_2) [VEF01633.1]
  NCTC9113_02299 (CelA) [VEE97187.1]
  NCTC9113_00947 (BglA) [VEE94631.1]
GH2
  NCTC9113_00637 (EbgA) [VEE94021.1]
  NCTC9113_02243 (UidA) [VEE97077.1]
  NCTC9113_03515 (LacZ) [VEE99228.1]
GH3
  NCTC9113_01688 (BglX) [VEE95990.1]
  NCTC9113_02677 (NagZ) [VEE97938.1]
GH4
  NCTC9113_00021 (AglB) (fragment) [VEE93192.1]
  NCTC9113_02119 (CelF) [VEE96841.1]
  NCTC9113_04202 (MelA) [VEF00536.1]
GH8
  NCTC9113_00187 (YhjM) [VEE93349.1]
GH13
  NCTC9113_02487 (GtfA) [VEE97573.1]
  NCTC9113_04082 (TreC) [VEF00307.1]
  NCTC9113_00141 (MalS) [VEE93309.1]
  NCTC9113_01930 (AmyA) [VEE96443.1]
GH23
  NCTC9113_00880 (MltC) [VEE94494.1]
  NCTC9113_03909 (SlT) [VEE99975.1]
  NCTC9113_01289 (MltF) [VEE95194.1]
  NCTC9113_02612 (EmtA) [VEE97808.1]
GH23+CBM50+CBM50
  NCTC9113_03684 (MltD) [VEE99557.1]
GH24
  NCTC9113_02953 [VEE98472.1]
  NCTC9113_03298 [VEE98823.1]
GH25
  NCTC9113_01722 (YegX) [VEE96056.1]
GH31
  NCTC9113_00049 (YicI) [VEE93218.1]
GH32
  NCTC9113_01482 (CscA) [VEE95570.1]
GH37
  NCTC9113_02608 (TreA) [VEE97800.1]
  NCTC9113_00199 (TreF) [VEE93361.1]
GH38
  NCTC9113_03096 (MngB) [VEE98607.1]
GH63
  NCTC9113_00633 (YgjK) [VEE94013.1]
GH65
  NCTC9113_02480 (KojP) [VEE97559.1]
GH73
  NCTC9113_02703 (FlgJ) [VEE97987.1]
GH77
  NCTC9113_00308 (MalQ) [VEE93468.1]
GH102
  NCTC9113_01048 (MltA) [VEE94772.1]
GH103
  NCTC9113_01161 (MltB) [VEE94971.1]
GH127
  NCTC9113_00126 (Ybl149) [VEE93294.1]
GH186
  NCTC9113_02735 (MdoG) [VEE98050.1]
  NCTC9113_02403 (MdoD) [VEE97413.1]
GHnc
  NCTC9113_00142 (BaX) [VEE93310.1]
  NCTC9113_01002 (fragment) [VEE94731.1]
  NCTC9113_02687 (YceG) [VEE97958.1]
GT2
  NCTC9113_00185 (BcsA) [VEE93347.1]
  NCTC9113_01765 (WcaA) [VEE96132.1]
  NCTC9113_02734 (ModH) [VEE98048.1]
  NCTC9113_02758 (PgaC) [VEE98094.1]
  NCTC9113_01576 (YfbF) [VEE95756.1]
  NCTC9113_01769 (WcaE) [VEE96140.1]
  NCTC9113_00089 (Hyad_1) [VEE93257.1]
  NCTC9113_01784 (WbgO) [VEE96168.1]
  NCTC9113_03500 (IcaA) [VEE99198.1]
  NCTC9113_00082 (KfoC) [VEE93250.1]
  NCTC9113_00806 [VEE94344.1]
GT4
  NCTC9113_01789 (CotsA) [VEE96178.1]
  NCTC9113_01786 [VEE96172.1]
  NCTC9113_01774 (WcaI) [VEE96150.1]
  NCTC9113_01767 (WcaC) [VEE96136.1]
  NCTC9113_01788 [VEE96176.1]
  NCTC9113_01780 (WcaL) [VEE96162.1]
  NCTC9113_00076 (RfaG) [VEE93244.1]
GT5
  NCTC9113_00293 (GlgA) [VEE93453.1]
GT8
  NCTC9113_00079 (Rfaj_2) [VEE93247.1]
  NCTC9113_00078 (Rfaj_1) [VEE93246.1]
  NCTC9113_00081 (Rfaj_3) [VEE93249.1]
GT9
  NCTC9113_00085 (RfaF) [VEE93253.1]
  NCTC9113_00075 (WaaQ) [VEE93243.1]
  NCTC9113_00084 (RfaC) [VEE93252.1]
GT19
  NCTC9113_03716 (LpxB) [VEE99606.1]
GT20
  NCTC9113_01960 (OtsA) [VEE96504.1]
GT26
  NCTC9113_04557 (RffM) [VEF01425.1]
GT28
  NCTC9113_03808 (MurG) [VEE99783.1]
GT30
  NCTC9113_00073 (KdtA) [VEE93242.1]
GT35
  NCTC9113_00307 (MalP) [VEE93467.1]
  NCTC9113_00294 (GlgP) [VEE93454.1]
GT51
  NCTC9113_00330 (MrcA) [VEE93490.1]
  NCTC9113_00499 (MtgA) [VEE93787.1]
  NCTC9113_03749 (MrcB) [VEE99671.1]
  NCTC9113_01331 (PbpC) [VEE95272.1]
GT56
  NCTC9113_04559 (RffT) [VEF01430.1]
GT83
  NCTC9113_01573 (ArnT) [VEE95750.1]
GT119
  NCTC9113_03188 (MrdB) [VEE98691.1]
  NCTC9113_03809 (FtsW) [VEE99785.1]
GT120
  NCTC9113_04558 (WecF) [VEF01427.1]
GT121
  NCTC9113_00083 (RfaL) [VEE93251.1]
GT124
  NCTC9113_01785 [VEE96170.1]
CE4+GH153
  NCTC9113_02757 (PgaB) [VEE98092.1]
CE8
  NCTC9113_03055 (YbhC) [VEE98573.1]
CE9
  NCTC9113_00576 (AgaA) [VEE93906.1]
  NCTC9113_03149 (NagA) [VEE98660.1]
CE11
  NCTC9113_03802 (LpxC) [VEE99771.1]
CEnc
  NCTC9113_03997 (YjhS) [VEF00145.1]
CBM34+GH13
  NCTC9113_03464 (MalZ) [VEE99131.1]
CBM48+GH13
  NCTC9113_00291 (GlgX) [VEE93451.1]
  NCTC9113_00290 (GlgB) [VEE93450.1]
CBM50
  NCTC9113_01999 (LytM) [VEE96587.1]
  NCTC9113_01115 (NlpD) [VEE94879.1]
  NCTC9113_01198 (YgaU) [VEE95032.1]
  NCTC9113_00983 (YgeR) [VEE94703.1]